Methionine biosynthesis in Geoglobus acetivorans SBH6

Genome GCA_000789255.1 (Euryarchaeota); 3 of 10 orthologous groups present.

- ThrA, Homoserine dehydrogenase (COG0460; EC 1.1.1.3): GACE_1898 (AIY90924.1, 331 aa)
  (1) L-homoserine + NAD(+) = L-aspartate 4-semialdehyde + NADH + H(+). (2) L-homoserine + NADP(+) = L-aspartate 4-semialdehyde + NADPH + H(+)
- MetE, Methionine synthase II (cobalamin-independent) (COG0620; EC 2.1.1.14): GACE_1033 (AIY90077.1, 315 aa)
  5-methyltetrahydropteroyltri-L-glutamate + L-homocysteine = tetrahydropteroyltri-L-glutamate + L-methionine
- MetK2, Archaeal S-adenosylmethionine synthetase (COG1812; EC 2.5.1.6): GACE_0809 (AIY89858.1, 399 aa)
  L-methionine + ATP + H2O = S-adenosyl-L-methionine + phosphate + diphosphate
Not found in this genome: MetA (COG1897), MetC (COG0626), MET2 (COG2021), MET17 (COG2873), MetH1 (COG0646), MetH2 (COG1410), MetK (COG0192)
